A KEGG organism pathway
Organism: Propithecus coquereli (Coquerel's sifaka) (Eukaryotes > Animals > Mammals > Primates)
Derived from the reference map by orthology, which does not show that the pathway is active here.

Reactions:
* Sulfate <=> Adenylyl sulfate. ATP + Sulfate <=> Diphosphate + Adenylyl sulfate (R00529, EC 2.7.7.4). Catalysed by 3'-phosphoadenosine 5'-phosphosulfate synthase: PAPSS1 (105818971), PAPSS2 (105822712).
* Adenylyl sulfate => 3'-Phosphoadenylyl sulfate. ATP + Adenylyl sulfate <=> ADP + 3'-Phosphoadenylyl sulfate (R00509, EC 2.7.1.25). Catalysed by 3'-phosphoadenosine 5'-phosphosulfate synthase: PAPSS1, PAPSS2.
* 3'-Phosphoadenylyl sulfate => Adenylyl sulfate. 3'-Phosphoadenylyl sulfate + H2O <=> Adenylyl sulfate + Orthophosphate (R00508, EC 3.1.3.7). Catalysed by 3'(2'), 5'-bisphosphate nucleotidase: BPNT1 (105814624); Golgi-resident PAP phosphatase: BPNT2 (105824105).
* Sulfite => Sulfate. Sulfite + Oxygen + H2O <=> Sulfate + Hydrogen peroxide (R00533, EC 1.8.3.1). Catalysed by sulfite oxidase: SUOX (105817851).
* Hydrogen sulfide => S-Sulfanylglutathione. Hydrogen sulfide + Glutathione + Quinone <=> S-Sulfanylglutathione + Hydroquinone (R11929, EC 1.8.5.8). Catalysed by eukaryotic sulfide quinone oxidoreductase: SQOR (105814470).
* S-Sulfanylglutathione => Sulfite. S-Sulfanylglutathione + Oxygen + H2O <=> Glutathione + Sulfite (R08678, EC 1.13.11.18). Catalysed by sulfur dioxygenase: ETHE1 (105817513).
* Methanethiol => Hydrogen sulfide. Methanethiol + Oxygen + H2O <=> Hydrogen sulfide + Formaldehyde + Hydrogen peroxide (R01851, EC 1.8.3.4). Catalysed by methanethiol oxidase: SELENBP1 (105821893).
* Thiosulfate => Sulfite. Thiosulfate + Cyanide ion <=> Sulfite + Thiocyanate (R01931, EC 2.8.1.1). Catalysed by thiosulfate/3-mercaptopyruvate sulfurtransferase: MPST (105805210), TST (105805212).

Name of this pathway: Sulfur metabolism - Propithecus coquereli (Coquerel's sifaka)
KEGG pathway pcoq00920
Class: Metabolism > Energy metabolism
